Thymidylate biosynthesis in Cenarchaeum symbiosum A

Genome GCA_000200715.1 (Nitrososphaerota); 4 of 7 orthologous groups present.

- NrdD, Anaerobic ribonucleoside-triphosphate reductase (COG1328; EC 1.1.98.6): CENSYa_1770 (ABK78380.1, 881 aa), CENSYa_1771 (ABK78381.1, 184 aa), CENSYa_1772 (ABK78382.1, 486 aa)
- Dut2, Dimeric dUTPase (COG4508; EC 3.6.1.23): CENSYa_1433 (ABK78055.1, 100 aa)
- ThyX, Thymidylate synthase, FAD-dependent (COG1351; EC 2.1.1.148): CENSYa_0266 (ABK76908.1, 526 aa)
- Tmk, Thymidylate kinase (COG0125; EC 2.7.4.9): CENSYa_1529 (ABK78151.1, 186 aa)
Not found in this genome: Dcd (COG0717), Dut (COG0756), ThyA (COG0207)
